Other glycan degradation - Defluviitoga tunisiensis
KEGG pathway dtn00511
Organism: Defluviitoga tunisiensis (Prokaryotes > Bacteria > Thermotogota > Defluviitoga)
Genes are placed on KEGG's reference pathway by orthology. The organism may not use every step.
Class: Metabolism > Glycan biosynthesis and metabolism

## Genes
- DTL3_0217: glycoside hydrolase [K12373; EC 3.2.1.52]
- DTL3_0219: glycoside hydrolase family protein [K01191; EC 3.2.1.24]
- DTL3_1196: glycoside hydrolase family protein [K01192; EC 3.2.1.25]
